EMBL GEMs Geodermatophilus amargosae DSM 46136: Threonine and Lysine Metabolism
Organism: Geodermatophilus amargosae DSM 46136
13 reactions and 17 genes.
The model file names no subsystems; reactions are grouped by the subsystem or pathway that their identifiers have in BiGG, VMH, KEGG or MetaCyc, so a group may be only a fragment of its pathway.

1. Aspartate kinase, EC 2.7.2.4
   L-Aspartate + ATP <=> 4-Phospho-L-aspartate + ADP  (cytosol)
   Genes: WP_093577665.1

2. Aspartate-semialdehyde dehydrogenase, EC 1.2.1.11
   L-Aspartate 4-semialdehyde + NADP+ + Phosphate <=> 4-Phospho-L-aspartate + H+ + NADPH  (cytosol)
   Genes: WP_093577666.1

3. L-allo-threonine dehydrogenase, EC 1.1.1.381
   L-Allo-threonine + NADP+ <=> L-2-Amino-3-oxobutanoate + H+ + NADPH  (cytosol)
   Genes: WP_093578282.1

4. Homoserine dehydrogenase (NADPH), EC 1.1.1.3
   L-Homoserine + NADP+ <=> L-Aspartate 4-semialdehyde + H+ + NADPH  (cytosol)
   Genes: WP_093583907.1

5. Dihydrodipicolinate synthase
   L-Aspartate 4-semialdehyde + Pyruvate => 2,3-Dihydrodipicolinate + H+ + 2 H2O  (cytosol)
   Genes: WP_093579382.1 or WP_093581147.1

6. Dihydrodipicolinate reductase (NADPH), EC 1.3.1.26
   2,3-Dihydrodipicolinate + H+ + NADPH => NADP+ + 2,3,4,5-Tetrahydrodipicolinate  (cytosol)
   Genes: WP_093579948.1

7. Tetrahydrodipicolinate succinylase, EC 2.3.1.117
   H2O + Succinyl-CoA + 2,3,4,5-Tetrahydrodipicolinate => CoA + N-Succinyl-2-L-amino-6-oxoheptanedioate  (cytosol)
   Genes: WP_093583275.1

8. Succinyldiaminopimelate transaminase, EC 2.6.1.17
   2-Oxoglutarate + N-Succinyl-LL-2,6-diaminoheptanedioate <=> L-Glutamate + N-Succinyl-2-L-amino-6-oxoheptanedioate  (cytosol)
   Genes: WP_093583270.1 or WP_093585128.1

9. Homoserine kinase, EC 2.7.1.39
   ATP + L-Homoserine => ADP + H+ + O-Phospho-L-homoserine  (cytosol)
   Genes: WP_093583903.1

10. Threonine synthase, EC 4.2.3.1
   H2O + O-Phospho-L-homoserine => Phosphate + L-Threonine  (cytosol)
   Genes: WP_093577913.1 or WP_093583905.1

11. Succinyl-diaminopimelate desuccinylase, EC 3.5.1.18
   H2O + N-Succinyl-LL-2,6-diaminoheptanedioate => LL-2,6-Diaminoheptanedioate + Succinate  (cytosol)
   Genes: WP_093577815.1 or WP_093583277.1

12. Diaminopimelate epimerase, EC 5.1.1.7
   LL-2,6-Diaminoheptanedioate <=> Meso-2,6-Diaminoheptanedioate  (cytosol)
   Genes: WP_093579417.1

13. Diaminopimelate decarboxylase, EC 4.1.1.20
   Meso-2,6-Diaminoheptanedioate + H+ => CO2 + L-Lysine  (cytosol)
   Genes: WP_093583909.1